DTTP biosynthesis in Flavobacterium luteum

Class: Pyrimidine metabolism. Proteins placed by automatic annotation (unreviewed entries).

Member: thymidylate synthase (EC 2.1.1.45). Genes: thyA (F6464_03150, A0A7J5AKF9)
  dUMP + (6R)-5,10-methylene-5,6,7,8-tetrahydrofolate = 7,8-dihydrofolate + dTMP [RHEA:12104]
